A KEGG organism pathway
Organism: Loktanella salsilacus (Prokaryotes > Bacteria > Alphaproteobacteria > Loktanella)
Projected from a reference pathway through KEGG orthologs, so not all of it need apply to this organism.

Reaction sequence 1:
Step 1: UDP-glucose <=> UDP-alpha-D-galactose (R00291, EC 5.1.3.2). Catalysed by UDP-glucose 4-epimerase: galE (KBK07_14010).
Step 2: UDP-alpha-D-galactose <=> UDP-alpha-D-galactofuranose (R00505, EC 5.4.99.9). Catalysed by UDP-galactopyranose mutase: KBK07_15950.

Further reactions:
D-Galactose <=> alpha-D-Galactose (R10619, EC 5.1.3.3). Catalysed by aldose 1-epimerase: KBK07_02835.
2-Dehydro-3-deoxy-D-galactonate => 2-Dehydro-3-deoxy-6-phospho-D-galactonate. ATP + 2-Dehydro-3-deoxy-D-galactonate <=> ADP + 2-Dehydro-3-deoxy-6-phospho-D-galactonate (R03387, EC 2.7.1.58). Catalysed by 2-dehydro-3-deoxygalactonokinase: KBK07_02855.
2-Dehydro-3-deoxy-6-phospho-D-galactonate => D-Glyceraldehyde 3-phosphate. 2-Dehydro-3-deoxy-6-phospho-D-galactonate <=> Pyruvate + D-Glyceraldehyde 3-phosphate (R01064, EC 4.1.2.21). Catalysed by 2-dehydro-3-deoxyphosphogalactonate aldolase: KBK07_02850.
Galactitol => D-Tagatose. Galactitol + NAD+ <=> D-Tagatose + NADH + H+ (R02928, EC 1.1.1.16). Catalysed by galactitol 2-dehydrogenase / sorbitol dehydrogenase: KBK07_13740.
D-Galactose => D-Galactono-1,4-lactone. D-Galactose + NAD+ <=> D-Galactono-1,4-lactone + NADH + H+ (R01094, EC 1.1.1.48). Catalysed by D-galactose 1-dehydrogenase: KBK07_02125; galactose dehydrogenase: KBK07_02860.
D-Galactose => D-Galactono-1,4-lactone. D-Galactose + NADP+ <=> D-Galactono-1,4-lactone + NADPH + H+ (R01097, EC 1.1.1.120, 1.1.1.48). Catalysed by D-galactose 1-dehydrogenase: KBK07_02125; galactose dehydrogenase: KBK07_02860.
alpha-D-Glucose <=> alpha-D-Glucose 6-phosphate. ATP + alpha-D-Glucose <=> ADP + alpha-D-Glucose 6-phosphate (R01786, EC 2.7.1.2). Catalysed by glucokinase: KBK07_06265.
Galactan => D-Galactose. Galactan + H2O <=> D-Galactose + Galactan (R01105, EC 3.2.1.23). Catalysed by beta-galactosidase: KBK07_02840.
alpha-D-Galactosyl-(1->3)-1D-myo-inositol <=> D-Galactose + myo-Inositol. alpha-D-Galactosyl-(1->3)-1D-myo-inositol + H2O <=> myo-Inositol + D-Galactose (R01194, EC 3.2.1.22). Catalysed by alpha-galactosidase: KBK07_02865.
Raffinose => Sucrose. Raffinose + H2O <=> D-Galactose + Sucrose (R01103, EC 3.2.1.22). Catalysed by alpha-galactosidase: KBK07_02865.
Sucrose => D-Glucose + D-Fructose. Sucrose + H2O <=> D-Fructose + D-Glucose (R00801, EC 3.2.1.20). Catalysed by alpha-glucosidase: KBK07_06275, KBK07_13660, KBK07_14020.
Melibiose => D-Galactose + D-Glucose. Melibiose + H2O <=> D-Galactose + D-Glucose (R01101, EC 3.2.1.22). Catalysed by alpha-galactosidase: KBK07_02865.
Stachyose => D-Galactose + Raffinose. Stachyose + H2O <=> Raffinose + D-Galactose (R03634, EC 3.2.1.22). Catalysed by alpha-galactosidase: KBK07_02865.
D-Gal alpha 1->6D-Gal alpha 1->6D-Glucose => Melibiose + D-Galactose. D-Gal alpha 1->6D-Gal alpha 1->6D-Glucose + H2O <=> D-Galactose + Melibiose (R05549, EC 3.2.1.22). Catalysed by alpha-galactosidase: KBK07_02865.
D-Glucose 1-phosphate <=> UDP-glucose. UTP + D-Glucose 1-phosphate <=> Diphosphate + UDP-glucose (R00289, EC 2.7.7.9). Catalysed by UTP--glucose-1-phosphate uridylyltransferase: KBK07_09630, galU (KBK07_14960).
D-Glucose 1-phosphate <=> alpha-D-Glucose 6-phosphate (R00959, EC 5.4.2.2). Catalysed by phosphoglucomutase: KBK07_13320.
3-beta-D-Galactosyl-sn-glycerol <=> Glycerol + D-Galactose. 3-beta-D-Galactosyl-sn-glycerol + H2O <=> D-Galactose + Glycerol (R01104, EC 3.2.1.22). Catalysed by alpha-galactosidase: KBK07_02865.
Epimelibiose <=> D-Mannose + D-Galactose. Epimelibiose + H2O <=> D-Mannose + D-Galactose (R01329, EC 3.2.1.22). Catalysed by alpha-galactosidase: KBK07_02865.
Melibiitol <=> D-Sorbitol + D-Galactose. Melibiitol + H2O <=> D-Sorbitol + D-Galactose (R02926, EC 3.2.1.22). Catalysed by alpha-galactosidase: KBK07_02865.

Name of this pathway: Galactose metabolism - Loktanella salsilacus
KEGG pathway lsal00052
Class: Metabolism > Carbohydrate metabolism

Modules complete in this genome:
UDP-Galf biosynthesis, UDP-Glc => UDP-Galf (M01004)
